Tartrate degradation in Niveispirillum cyanobacteriorum

Class: Carbohydrate acid metabolism. Proteins placed by automatic annotation (unreviewed entries).

Sub-pathway: 2-hydroxy-3-oxosuccinate from L-tartrate
Step 1 of 1: tartrate dehydrogenase (EC 1.1.1.93); tartrate decarboxylase (EC 4.1.1.73); D-malate dehydrogenase (decarboxylating) (EC 1.1.1.83). Genes: C0V82_19375 (A0A2K9NHF2)
  (2R,3S)-tartrate + NAD(+) = 2-hydroxy-3-oxosuccinate + NADH + H(+) [RHEA:16457]
  tartrate + NAD(+) = 2-hydroxy-3-oxosuccinate + NADH + H(+) [RHEA:18853]
  (2R,3R)-tartrate + NAD(+) = 2-hydroxy-3-oxosuccinate + NADH + H(+) [RHEA:15209]
  (2R,3R)-tartrate + H(+) = (R)-glycerate + CO2 [RHEA:13317]
  (R)-malate + NAD(+) = pyruvate + CO2 + NADH [RHEA:18365]
